Pathway: Valine, leucine and isoleucine biosynthesis - Nocardia mangyaensis
KEGG pathway nsl00290
Organism: Nocardia mangyaensis (Prokaryotes > Bacteria > Actinomycetota > Nocardia)
The steps and any description are KEGG's general ones. This genome's genes are matched to them by orthology.
Class: Metabolism > Amino acid metabolism

Valine/isoleucine biosynthesis, pyruvate => valine / 2-oxobutanoate => isoleucine (module M00019, complete in this genome)
(1) Pyruvate => (S)-2-Acetolactate. (S)-2-Acetolactate + CO2 <=> 2 Pyruvate (R00226, EC 2.2.1.6). Catalysed by acetolactate synthase I/II/III large subunit: BOX37_17110, BOX37_22180, BOX37_31650; acetolactate synthase I/III small subunit: BOX37_22175.
(2) (S)-2-Acetolactate <=> 3-Hydroxy-3-methyl-2-oxobutanoic acid (R05071, EC 1.1.1.86). Catalysed by ketol-acid reductoisomerase: BOX37_22170.
(3) 3-Hydroxy-3-methyl-2-oxobutanoic acid <=> (R)-2,3-Dihydroxy-3-methylbutanoate. (R)-2,3-Dihydroxy-3-methylbutanoate + NADP+ <=> 3-Hydroxy-3-methyl-2-oxobutanoic acid + NADPH + H+ (R04440, EC 1.1.1.86). Catalysed by ketol-acid reductoisomerase: BOX37_22170.
- Alternative to steps 2-3: (S)-2-Acetolactate => (R)-2,3-Dihydroxy-3-methylbutanoate. (R)-2,3-Dihydroxy-3-methylbutanoate + NADP+ <=> (S)-2-Acetolactate + NADPH + H+ (R04439, EC 1.1.1.86). Catalysed by ketol-acid reductoisomerase: BOX37_22170.
(4) (R)-2,3-Dihydroxy-3-methylbutanoate => 3-Methyl-2-oxobutanoic acid. (R)-2,3-Dihydroxy-3-methylbutanoate <=> 3-Methyl-2-oxobutanoic acid + H2O (R04441, EC 4.2.1.9). Catalysed by dihydroxy-acid dehydratase: BOX37_17205, BOX37_22190.
(5) 3-Methyl-2-oxobutanoic acid => L-Valine. L-Valine + 2-Oxoglutarate <=> 3-Methyl-2-oxobutanoic acid + L-Glutamate (R01214, EC 2.6.1.42). Catalysed by branched-chain amino acid aminotransferase: BOX37_01430, BOX37_08760.
(6) New starting compound: 2-Oxobutanoate => (S)-2-Aceto-2-hydroxybutanoate. Pyruvate + 2-Oxobutanoate <=> (S)-2-Aceto-2-hydroxybutanoate + CO2 (R08648, EC 2.2.1.6). Catalysed by acetolactate synthase I/II/III large subunit: BOX37_17110, BOX37_22180, BOX37_31650; acetolactate synthase I/III small subunit: BOX37_22175.
(7) (S)-2-Aceto-2-hydroxybutanoate <=> (R)-3-Hydroxy-3-methyl-2-oxopentanoate (R05069, EC 1.1.1.86). Catalysed by ketol-acid reductoisomerase: BOX37_22170.
(8) (R)-3-Hydroxy-3-methyl-2-oxopentanoate <=> (R)-2,3-Dihydroxy-3-methylpentanoate. (R)-2,3-Dihydroxy-3-methylpentanoate + NADP+ <=> (R)-3-Hydroxy-3-methyl-2-oxopentanoate + NADPH + H+ (R05068, EC 1.1.1.86). Catalysed by ketol-acid reductoisomerase: BOX37_22170.
(9) (R)-2,3-Dihydroxy-3-methylpentanoate => (S)-3-Methyl-2-oxopentanoic acid. (R)-2,3-Dihydroxy-3-methylpentanoate <=> (S)-3-Methyl-2-oxopentanoic acid + H2O (R05070, EC 4.2.1.9). Catalysed by dihydroxy-acid dehydratase: BOX37_17205, BOX37_22190.
(10) (S)-3-Methyl-2-oxopentanoic acid => L-Isoleucine. L-Isoleucine + 2-Oxoglutarate <=> (S)-3-Methyl-2-oxopentanoic acid + L-Glutamate (R02199, EC 2.6.1.42). Catalysed by branched-chain amino acid aminotransferase: BOX37_01430, BOX37_08760.

Leucine biosynthesis, 2-oxoisovalerate => 2-oxoisocaproate (module M00432, complete in this genome)
(1) 3-Methyl-2-oxobutanoic acid + Acetyl-CoA => alpha-Isopropylmalate. alpha-Isopropylmalate + CoA <=> Acetyl-CoA + 3-Methyl-2-oxobutanoic acid + H2O (R01213, EC 2.3.3.13). Catalysed by 2-isopropylmalate synthase: BOX37_01380.
(2) alpha-Isopropylmalate <=> (2R,3S)-3-Isopropylmalate. alpha-Isopropylmalate <=> 2-Isopropylmaleate + H2O (R03968, EC 4.2.1.33). Catalysed by 3-isopropylmalate/(R)-2-methylmalate dehydratase large subunit: BOX37_21900; 3-isopropylmalate/(R)-2-methylmalate dehydratase small subunit: BOX37_21895. Then: (2R,3S)-3-Isopropylmalate <=> 2-Isopropylmaleate + H2O (R04001, EC 4.2.1.33). Catalysed by 3-isopropylmalate/(R)-2-methylmalate dehydratase large subunit: BOX37_21900; 3-isopropylmalate/(R)-2-methylmalate dehydratase small subunit: BOX37_21895.
(3) (2R,3S)-3-Isopropylmalate => 4-Methyl-2-oxopentanoate. (2R,3S)-3-Isopropylmalate + NAD+ <=> (2S)-2-Isopropyl-3-oxosuccinate + NADH + H+ (R04426, EC 1.1.1.85). Catalysed by 3-isopropylmalate dehydrogenase: BOX37_09705, BOX37_21935. Then: 4-Methyl-2-oxopentanoate + CO2 <=> (2S)-2-Isopropyl-3-oxosuccinate (R01652). Non-enzymatic.

Isoleucine biosynthesis, pyruvate => 2-oxobutanoate (module M00535, partly present)
(1) Pyruvate => (R)-2-Methylmalate. Reaction R07399. No gene is listed for this step.
(2) (R)-2-Methylmalate => 2-Methylmaleate. (R)-2-Methylmalate <=> 2-Methylmaleate + H2O (R03896, EC 4.2.1.35). Catalysed by 3-isopropylmalate/(R)-2-methylmalate dehydratase large subunit: BOX37_21900; 3-isopropylmalate/(R)-2-methylmalate dehydratase small subunit: BOX37_21895.
(3) 2-Methylmaleate => D-erythro-3-Methylmalate. 2-Methylmaleate + H2O <=> D-erythro-3-Methylmalate (R03898, EC 4.2.1.35). Catalysed by 3-isopropylmalate/(R)-2-methylmalate dehydratase large subunit: BOX37_21900; 3-isopropylmalate/(R)-2-methylmalate dehydratase small subunit: BOX37_21895.
(4) D-erythro-3-Methylmalate => 2-Oxobutanoate. 2-Oxobutanoate + CO2 + NADH + H+ <=> D-erythro-3-Methylmalate + NAD+ (R00994, EC 1.1.1.85). Catalysed by 3-isopropylmalate dehydrogenase: BOX37_09705, BOX37_21935.

Further reactions
- L-Threonine => 2-Oxobutanoate. L-Threonine <=> 2-Oxobutanoate + Ammonia (R00996, EC 4.3.1.19). Catalysed by threonine dehydratase: BOX37_06375, BOX37_09285, BOX37_10150, BOX37_12405.
- 3-Methyl-2-oxobutanoic acid <=> L-Valine. L-Valine + Pyruvate <=> 3-Methyl-2-oxobutanoic acid + L-Alanine (R01215, EC 2.6.1.66). Catalysed by alanine-synthesizing transaminase: BOX37_31035.
- L-Leucine <=> 4-Methyl-2-oxopentanoate. L-Leucine + 2-Oxoglutarate <=> 4-Methyl-2-oxopentanoate + L-Glutamate (R01090, EC 2.6.1.42). Catalysed by branched-chain amino acid aminotransferase: BOX37_01430, BOX37_08760.

Modules complete in this genome
- Valine/isoleucine biosynthesis, pyruvate => valine / 2-oxobutanoate => isoleucine (M00019)
- Isoleucine biosynthesis, threonine => 2-oxobutanoate => isoleucine (M00570)
- Leucine biosynthesis, 2-oxoisovalerate => 2-oxoisocaproate (M00432)
